L-alanine degradation via dehydrogenase pathway in Actinopolyspora mortivallis

Class: Amino-acid degradation. Proteins placed by automatic annotation (unreviewed entries).

Sub-pathway: NH(3) and pyruvate from L-alanine
Step 1 of 1: alanine dehydrogenase (EC 1.4.1.1). Genes: ald (CEP50_11735, A0A2T0GVS1)
  L-alanine + NAD(+) + H2O = pyruvate + NH4(+) + NADH + H(+) [RHEA:18405]
